Organism: Triticum turgidum
Source: MapMan bin assignment (PLAZA 5.0)

Genes assigned to this bin (3):
- TRITD3Bv1G005500
- TRITD2Av1G001370
- TRITD2Bv1G001460

MapMan bin: RNA processing > RNA modification > tRNA methylation > TRM6-TRM61 tRNA adenosine-methyltransferase complex > component TRM6
Identifier: 16.5.7.1.2
Parent bin: RNA processing > RNA modification > tRNA methylation > TRM6-TRM61 tRNA adenosine-methyltransferase complex
